A KEGG organism pathway
Organism: Lactobacillus helsingborgensis (Prokaryotes > Bacteria > Bacilli > Lactobacillus)
Genes are placed on KEGG's reference pathway by orthology. The organism may not use every step.

## Genes
recJ (DLD54_05040): single-stranded-DNA-specific exonuclease RecJ [K07462; EC 3.1.-.-]
DLD54_00040: single-stranded DNA-binding protein [K03111]
DLD54_00020: DNA replication/repair protein RecF [K03629]
recO (DLD54_04640): DNA repair protein RecO [K03584]
DLD54_06315: recombination protein RecR [K06187]
recA (DLD54_03095): recombinase RecA [K03553]
DLD54_05770: DNA polymerase I [K02335; EC 2.7.7.7]
DLD54_06160: Holliday junction branch migration protein RuvA [K03550]
DLD54_06155: Holliday junction branch migration DNA helicase RuvB [K03551; EC 5.6.2.4]
DLD54_05355: DNA helicase RecG [K03655; EC 5.6.2.4]
DLD54_04010: ATP-dependent RecD-like DNA helicase [K03581; EC 3.1.11.5]
DLD54_04175: DNA polymerase III subunit alpha [K02337; EC 2.7.7.7]
polC (DLD54_05120): PolC-type DNA polymerase III [K03763; EC 2.7.7.7]
DLD54_00010: DNA polymerase III subunit beta [K02338; EC 2.7.7.7]
DLD54_06325: DNA polymerase III subunit gamma/tau [K02343; EC 2.7.7.7]
holA (DLD54_04085): DNA polymerase III subunit delta [K02340; EC 2.7.7.7]
DLD54_06295: DNA polymerase III subunit delta [K02341; EC 2.7.7.7]
DLD54_01745: DNA polymerase III subunit epsilon [K02342; EC 2.7.7.7]
DLD54_03340: exonuclease [K02342; EC 2.7.7.7]
DLD54_05410: primosomal protein N' [K04066; EC 5.6.2.4]

Name of this pathway: Homologous recombination - Lactobacillus helsingborgensis
KEGG pathway lhs03440
Class: Genetic Information Processing > Replication and repair
